Arginine and proline metabolism - Pelolinea submarina
KEGG pathway psub00330
Organism: Pelolinea submarina (Prokaryotes > Bacteria > Chloroflexota > Pelolinea)
The steps and any description are KEGG's general ones. This genome's genes are matched to them by orthology.
Class: Metabolism > Amino acid metabolism

## Proline biosynthesis, glutamate => proline (module M00015, complete in this genome)
1) L-Glutamate => L-Glutamyl 5-phosphate. ATP + L-Glutamate <=> ADP + L-Glutamyl 5-phosphate (R00239, EC 2.7.2.11). Catalysed by glutamate 5-kinase: Pelsub_P1078.
2) L-Glutamyl 5-phosphate => L-Glutamate 5-semialdehyde. L-Glutamate 5-semialdehyde + Orthophosphate + NADP+ <=> L-Glutamyl 5-phosphate + NADPH + H+ (R03313, EC 1.2.1.41). Catalysed by glutamate-5-semialdehyde dehydrogenase: Pelsub_P1079.
3) L-Glutamate 5-semialdehyde <=> (S)-1-Pyrroline-5-carboxylate. L-Glutamate 5-semialdehyde <=> (S)-1-Pyrroline-5-carboxylate + H2O (R03314). Non-enzymatic.
4) (S)-1-Pyrroline-5-carboxylate <=> L-Proline. L-Proline + NADP+ <=> (S)-1-Pyrroline-5-carboxylate + NADPH + H+ (R01251, EC 1.5.1.2). Catalysed by pyrroline-5-carboxylate reductase: Pelsub_P1456.

## Proline metabolism (module M00972, partly present)
1) L-Ornithine <=> L-Glutamate 5-semialdehyde. L-Ornithine + 2-Oxoglutarate <=> L-Glutamate 5-semialdehyde + L-Glutamate (R00667, EC 2.6.1.13). Catalysed by ornithine--oxo-acid transaminase: Pelsub_P1810.
2) L-Glutamate 5-semialdehyde <=> (S)-1-Pyrroline-5-carboxylate. L-Glutamate 5-semialdehyde <=> (S)-1-Pyrroline-5-carboxylate + H2O (R03314). Non-enzymatic.
3) (S)-1-Pyrroline-5-carboxylate <=> L-Proline. L-Proline + NAD+ <=> (S)-1-Pyrroline-5-carboxylate + NADH + H+ (R01248, EC 1.5.1.2). Catalysed by pyrroline-5-carboxylate reductase: Pelsub_P1456. Alternatively: Reaction R01251 (Pelsub_P1456), as in step 4 of module M00015.
4) L-Proline => (S)-1-Pyrroline-5-carboxylate. Reaction R01253. No gene is listed for this step.

## Further reactions
* N4-Acetylaminobutanal => 4-Acetamidobutanoate. N4-Acetylaminobutanal + NAD+ + H2O <=> 4-Acetamidobutanoate + NADH + H+ (R05050, EC 1.2.1.3). Catalysed by aldehyde dehydrogenase (NAD+): Pelsub_P2606.
* L-Glutamate 5-semialdehyde => L-Glutamate. L-Glutamate 5-semialdehyde + NADP+ + H2O <=> L-Glutamate + NADPH + H+ (R13148, EC 1.2.1.88). Catalysed by 1-pyrroline-5-carboxylate dehydrogenase: Pelsub_P0544.
* 4-Aminobutyraldehyde => 4-Aminobutanoate. 4-Aminobutyraldehyde + NADP+ + H2O <=> 4-Aminobutanoate + NADPH + H+ (R01986, EC 1.2.1.3). Catalysed by aldehyde dehydrogenase (NAD+): Pelsub_P2606.
* 4-Aminobutyraldehyde => 4-Aminobutanoate. 4-Aminobutyraldehyde + NAD+ + H2O <=> 4-Aminobutanoate + NADH + H+ (R02549, EC 1.2.1.3). Catalysed by aldehyde dehydrogenase (NAD+): Pelsub_P2606.
* Creatinine <=> Creatine. Creatinine + H2O <=> Creatine (R01884, EC 3.5.2.10). Catalysed by creatinine amidohydrolase: Pelsub_P0658, Pelsub_P0803.
* L-Glutamate 5-semialdehyde => L-Glutamate. L-Glutamate 5-semialdehyde + NAD+ + H2O <=> L-Glutamate + NADH + H+ (R00245, EC 1.2.1.88). Catalysed by 1-pyrroline-5-carboxylate dehydrogenase: Pelsub_P0544.
* (S)-1-Pyrroline-5-carboxylate => L-Glutamate. (S)-1-Pyrroline-5-carboxylate + NAD+ + 2 H2O <=> L-Glutamate + NADH + H+ (R00707, EC 1.2.1.88). Catalysed by 1-pyrroline-5-carboxylate dehydrogenase: Pelsub_P0544.
* L-1-Pyrroline-3-hydroxy-5-carboxylate => Hydroxyproline. Hydroxyproline + NAD+ <=> L-1-Pyrroline-3-hydroxy-5-carboxylate + NADH + H+ (R03291, EC 1.5.1.2). Catalysed by pyrroline-5-carboxylate reductase: Pelsub_P1456.
* L-1-Pyrroline-3-hydroxy-5-carboxylate => Hydroxyproline. Hydroxyproline + NADP+ <=> L-1-Pyrroline-3-hydroxy-5-carboxylate + NADPH + H+ (R03293, EC 1.5.1.2). Catalysed by pyrroline-5-carboxylate reductase: Pelsub_P1456.
* L-4-Hydroxyglutamate semialdehyde => L-erythro-4-Hydroxyglutamate. L-erythro-4-Hydroxyglutamate + NADH + H+ <=> L-4-Hydroxyglutamate semialdehyde + NAD+ + H2O (R05051, EC 1.2.1.88). Catalysed by 1-pyrroline-5-carboxylate dehydrogenase: Pelsub_P0544.
* L-erythro-4-Hydroxyglutamate => (4R)-4-Hydroxy-2-oxoglutarate. L-erythro-4-Hydroxyglutamate + 2-Oxoglutarate <=> (4R)-4-Hydroxy-2-oxoglutarate + L-Glutamate (R05052, EC 2.6.1.1). Catalysed by aspartate aminotransferase: Pelsub_P1216.
* L-1-Pyrroline-3-hydroxy-5-carboxylate => L-erythro-4-Hydroxyglutamate. L-1-Pyrroline-3-hydroxy-5-carboxylate + NAD+ + 2 H2O <=> L-erythro-4-Hydroxyglutamate + NADH + H+ (R04444, EC 1.2.1.88). Catalysed by 1-pyrroline-5-carboxylate dehydrogenase: Pelsub_P0544.
* L-1-Pyrroline-3-hydroxy-5-carboxylate => L-erythro-4-Hydroxyglutamate. L-1-Pyrroline-3-hydroxy-5-carboxylate + NADP+ + 2 H2O <=> L-erythro-4-Hydroxyglutamate + NADPH + H+ (R04445, EC 1.2.1.88). Catalysed by 1-pyrroline-5-carboxylate dehydrogenase: Pelsub_P0544.

## Modules complete in this genome
* Proline biosynthesis, glutamate => proline (M00015)
